Organism: Xenopus tropicalis

Inferred computationally, by protein orthology, from the curated human pathway; names of forms and residue numbers follow that pathway's proteins.

Steps in order:

Reaction 1: TFAP2C translocates to the nucleus
TFAP2C [cytosol] -> TFAP2C [nucleoplasm]
Negative regulators: TFAP2C:WWOX [cytosol]
Where:
  TFAP2C:WWOX = complex of TFAP2C, Ghost homologue of WWOX
PMID: 15548692
Followed by: step 2

Reaction 2: AP-2 (TFAP2) transcription factors form homo- and heterodimers
2 TFAP2 -> TFAP2 homo- and heterodimers
Location: nucleoplasm
Where:
  TFAP2 = any of TFAP2A, TFAP2B, TFAP2C, TFAP2D, TFAP2E
  TFAP2 homo- and heterodimers = complex of 2 TFAP2
PMID: 2010091, 1998122
Leads on, in another pathway, to: TFAP2C homodimer binds MYC and KDM5B; DEK binds TFAP2A homodimers; NPM1 binds TFAP2A homodimer

Members (5): tfap2a, tfap2b, tfap2c, tfap2d, tfap2e

Pathway: Activation of the TFAP2 (AP-2) family of transcription factors
Reactome R-XTR-8866907; GO: positive regulation of transcription by RNA polymerase II (GO:0045944)

Parent pathway: Transcriptional regulation by the AP-2 (TFAP2) family of transcription factors

PMID: 11744733, 10497269, 2010091, 20525283, 11694877, 16698963, 1998122, 12586840